Pathway: Degradation of flavonoids - Shewanella violacea
KEGG pathway svo00946
Organism: Shewanella violacea (Prokaryotes > Bacteria > other Gammaproteobacteria > Shewanella)
Genes are placed on KEGG's reference pathway by orthology. The organism may not use every step.
Class: Metabolism > Biosynthesis of other secondary metabolites

Reactions:
Daidzin => Daidzein. Daidzin + H2O <=> Daidzein + beta-D-Glucose (R13051, EC 3.2.1.21). Catalysed by beta-glucosidase: bgl-2 (SVI_2942); beta-glucosidase: bgl-1 (SVI_1523).
Genistin => Genistein. Genistin + H2O <=> Genistein + beta-D-Glucose (R13052, EC 3.2.1.21). Catalysed by beta-glucosidase: bgl-2; beta-glucosidase: bgl-1.
Isoquercitrin => Quercetin. Isoquercitrin + H2O <=> Quercetin + beta-D-Glucose (R13065, EC 3.2.1.21). Catalysed by beta-glucosidase: bgl-2; beta-glucosidase: bgl-1.
Naringenin 7-O-beta-D-glucoside => Naringenin. Naringenin 7-O-beta-D-glucoside + H2O <=> Naringenin + beta-D-Glucose (R13081, EC 3.2.1.21). Catalysed by beta-glucosidase: bgl-2; beta-glucosidase: bgl-1.
